A KEGG organism pathway
Organism: Flavobacterium cyclinae (Prokaryotes > Bacteria > Bacteroidota > Flavobacterium)
The steps and any description are KEGG's general ones. This genome's genes are matched to them by orthology.

[Reactions]
* (S)-3-Hydroxyhexadecanoyl-CoA <=> 3-Oxopalmitoyl-CoA. (S)-3-Hydroxyhexadecanoyl-CoA + NAD+ <=> 3-Oxopalmitoyl-CoA + NADH + H+ (R04737, EC 1.1.1.35). Catalysed by 3-hydroxyacyl-CoA dehydrogenase: LOS86_08320.
* 3-Oxopalmitoyl-CoA <=> Tetradecanoyl-CoA + Acetyl-CoA. Tetradecanoyl-CoA + Acetyl-CoA <=> CoA + 3-Oxopalmitoyl-CoA (R03991, EC 2.3.1.16). Catalysed by acetyl-CoA acyltransferase: LOS86_08325.
* (S)-3-Hydroxytetradecanoyl-CoA <=> 3-Oxotetradecanoyl-CoA. (S)-3-Hydroxytetradecanoyl-CoA + NAD+ <=> 3-Oxotetradecanoyl-CoA + NADH (R04739, EC 1.1.1.35). Catalysed by 3-hydroxyacyl-CoA dehydrogenase: LOS86_08320.
* 3-Oxotetradecanoyl-CoA <=> Lauroyl-CoA + Acetyl-CoA. Lauroyl-CoA + Acetyl-CoA <=> CoA + 3-Oxotetradecanoyl-CoA (R03858, EC 2.3.1.16). Catalysed by acetyl-CoA acyltransferase: LOS86_08325.
* (S)-3-Hydroxydodecanoyl-CoA <=> 3-Oxododecanoyl-CoA. (S)-3-Hydroxydodecanoyl-CoA + NAD+ <=> 3-Oxododecanoyl-CoA + NADH + H+ (R04741, EC 1.1.1.35). Catalysed by 3-hydroxyacyl-CoA dehydrogenase: LOS86_08320.
* 3-Oxododecanoyl-CoA <=> Decanoyl-CoA + Acetyl-CoA. Decanoyl-CoA + Acetyl-CoA <=> CoA + 3-Oxododecanoyl-CoA (R04742, EC 2.3.1.16). Catalysed by acetyl-CoA acyltransferase: LOS86_08325.
* (S)-Hydroxydecanoyl-CoA <=> 3-Oxodecanoyl-CoA. (S)-Hydroxydecanoyl-CoA + NAD+ <=> 3-Oxodecanoyl-CoA + NADH + H+ (R04743, EC 1.1.1.35). Catalysed by 3-hydroxyacyl-CoA dehydrogenase: LOS86_08320.
* 3-Oxodecanoyl-CoA <=> Octanoyl-CoA + Acetyl-CoA. Octanoyl-CoA + Acetyl-CoA <=> CoA + 3-Oxodecanoyl-CoA (R03778, EC 2.3.1.16). Catalysed by acetyl-CoA acyltransferase: LOS86_08325.
* (S)-3-Hydroxyoctanoyl-CoA <=> 3-Oxooctanoyl-CoA. (S)-3-Hydroxyoctanoyl-CoA + NAD+ <=> 3-Oxooctanoyl-CoA + NADH + H+ (R04745, EC 1.1.1.35). Catalysed by 3-hydroxyacyl-CoA dehydrogenase: LOS86_08320.
* 3-Oxooctanoyl-CoA <=> Hexanoyl-CoA + Acetyl-CoA. Hexanoyl-CoA + Acetyl-CoA <=> CoA + 3-Oxooctanoyl-CoA (R04747, EC 2.3.1.16). Catalysed by acetyl-CoA acyltransferase: LOS86_08325.
* (S)-Hydroxyhexanoyl-CoA <=> 3-Oxohexanoyl-CoA. (S)-Hydroxyhexanoyl-CoA + NAD+ <=> 3-Oxohexanoyl-CoA + NADH + H+ (R04748, EC 1.1.1.35). Catalysed by 3-hydroxyacyl-CoA dehydrogenase: LOS86_08320.
* 3-Oxohexanoyl-CoA <=> Butanoyl-CoA + Acetyl-CoA. Acetyl-CoA + Butanoyl-CoA <=> CoA + 3-Oxohexanoyl-CoA (R01177, EC 2.3.1.16, 2.3.1.9). Catalysed by acetyl-CoA C-acetyltransferase: LOS86_06345; acetyl-CoA acyltransferase: LOS86_08325.
* (S)-3-Hydroxybutanoyl-CoA <=> Acetoacetyl-CoA. (S)-3-Hydroxybutanoyl-CoA + NAD+ <=> Acetoacetyl-CoA + NADH + H+ (R01975, EC 1.1.1.35). Catalysed by 3-hydroxyacyl-CoA dehydrogenase: LOS86_08320.
* Acetoacetyl-CoA <=> Acetyl-CoA. 2 Acetyl-CoA <=> CoA + Acetoacetyl-CoA (R00238, EC 2.3.1.16, 2.3.1.9). Catalysed by acetyl-CoA C-acetyltransferase: LOS86_06345; acetyl-CoA acyltransferase: LOS86_08325.
* Hexadecanoic acid <=> Palmitoyl-CoA. ATP + Hexadecanoic acid + CoA <=> AMP + Palmitoyl-CoA + Diphosphate (R01280, EC 6.2.1.3). Catalysed by long-chain-fatty-acid---CoA ligase: LOS86_08310.
* Glutaryl-CoA => Crotonoyl-CoA. Glutaryl-CoA + FAD <=> FADH2 + Crotonoyl-CoA + CO2 (R02487, EC 1.3.8.6). Catalysed by glutaryl-CoA dehydrogenase: LOS86_01670.

Name of this pathway: Fatty acid degradation - Flavobacterium cyclinae
KEGG pathway fcc00071
Class: Metabolism > Lipid metabolism

[Modules complete in this genome]
* beta-Oxidation, acyl-CoA synthesis (M00086)
